Organism: Eucalyptus grandis
Source: MapMan bin assignment (MapMan 3, Phytozome 201)

Genes assigned to this bin (1):
- ctp

MapMan bin: nucleotide metabolism > synthesis > pyrimidines
Identifier: 23.1.1.1009
Parent bin: nucleotide metabolism > synthesis > pyrimidine
